O-Antigen repeat unit biosynthesis - Teredinibacter turnerae
KEGG pathway ttu00542
Organism: Teredinibacter turnerae (Prokaryotes > Bacteria > other Gammaproteobacteria > Teredinibacter)
Genes are placed on KEGG's reference pathway by orthology. The organism may not use every step.
Class: Metabolism > Glycan biosynthesis and metabolism

[Genes]
  TERTU_1401: glycosyl transferase, group 4 family protein [K02851; EC 2.7.8.33, 2.7.8.35]
